Gut microbiome atlas model msp_1143: Riboflavin metabolism
Organism: unclassified Oscillibacter (metagenomic species pangenome msp_1143)
6 reactions.
The model file names no subsystems; reactions are grouped by the subsystem or pathway that their identifiers have in BiGG, VMH, KEGG or MetaCyc, so a group may be only a fragment of its pathway.

- NADPH + H+ + 5-Amino-6--5-phosphoribosylaminouracil -> NADP + 5-Amino-6--5-phosphoribitylaminouracil in the cytosol. 5-amino-6-(5-phosphoribitylamino)uracil:NADP+ 1'-oxidoreductase (EC 1.1.1.193), no gene assigned.
- H2O + 5-Amino-6--5-phosphoribitylaminouracil -> Phosphate + H+ + 4--1-D-Ribitylamino-5-aminouracil in the cytosol. pyrimidine phosphatase (EC 3.1.3.-), no gene assigned.
- 4--1-D-Ribitylamino-5-aminouracil + 3-4-dihydroxy-2-butanone4-phosphate <-> 2 H2O + Phosphate + H+ + 6-7-Dimethyl-8--1-D-ribityllumazine in the cytosol. 6,7-Dimethyl-8-(1-D-ribityl)lumazine:6,7-dimethyl-8-(1-D-ribityl) (EC 2.5.1.9), no gene assigned.
- ATP + FMN -> PPi + FAD in the cytosol. ATP:FMN adenylyltransferase (EC 2.7.7.2), no gene assigned.
- H2O + FMN -> Phosphate + H+ + Riboflavin in the cytosol. Riboflavin-5-phosphate phosphohydrolase (acid optimum) (EC 3.1.3.2), no gene assigned.
- ATP + Riboflavin -> ADP + FMN in the cytosol. ATP:riboflavin 5'-phosphotransferase (EC 2.7.1.26), no gene assigned.